Organism: Anthoceros agrestis
Source: MapMan bin assignment (PLAZA 5.0)

Genes assigned to this bin (2):
- AagrBONN_evm.TU.Sc2ySwM_117.3161
- AagrBONN_evm.TU.Sc2ySwM_362.434

MapMan bin: Solute transport > channels > MIP family > Nodulin-26-like intrinsic protein (NIP)
Identifier: 24.3.1.1
Parent bin: Solute transport > channels > MIP family
